Organism: Actinobaculum massiliense ACS-171-V-Col2. Proteins placed by automatic annotation (unreviewed entries).

Sub-pathway: L-tryptophan from chorismate
Step 2 of 5: anthranilate phosphoribosyltransferase (EC 2.4.2.18). Genes: trpD (HMPREF9233_01347, K9EE22)
  N-(5-phospho-beta-D-ribosyl)anthranilate + diphosphate = 5-phospho-alpha-D-ribose 1-diphosphate + anthranilate [RHEA:11768]
Step 4 of 5: indole-3-glycerol-phosphate synthase (EC 4.1.1.48). Genes: trpC (HMPREF9233_01348, K9ECD9)
  1-(2-carboxyphenylamino)-1-deoxy-D-ribulose 5-phosphate + H(+) = (1S,2R)-1-C-(indol-3-yl)glycerol 3-phosphate + CO2 + H2O [RHEA:23476]
Step 5 of 5: tryptophan synthase (EC 4.2.1.20). Genes: trpA (HMPREF9233_01350, K9EGC8), trpB (HMPREF9233_01349, K9F0C1)
  (1S,2R)-1-C-(indol-3-yl)glycerol 3-phosphate + L-serine = D-glyceraldehyde 3-phosphate + L-tryptophan + H2O [RHEA:10532]

Pathway: L-tryptophan biosynthesis (amino-acid biosynthesis) in Actinobaculum massiliense ACS-171-V-Col2.
